Clusters of the STRING functional association network
Organism: Chara braunii

Insertion of tail-anchored proteins into the endoplasmic reticulum membrane: CBR_g28511, CBR_g88565, CBR_g19921, CBR_g24022, CBR_g49532, CBR_g52628
Digestion of dietary lipid, and Blockage of phagosome acidification: CBR_g19487, CBR_g29562, CBR_g29563, CBR_g39138, CBR_g53941
Calcium:sodium antiporter activity, and NCX, central ion-binding domain superfamily: CBR_g38539, CBR_g19203, CBR_g22437, CBR_g37505, CBR_g40690
ABC-2 type transporter, and ABC transporters: CBR_g24384, CBR_g38412, CBR_g54923, CBR_g18619, CBR_g29336, CBR_g30321, CBR_g45231, CBR_g50699, CBR_g70719, CBR_g3092, CBR_g4088, CBR_g4089, CBR_g19325, CBR_g22995, CBR_g23946, CBR_g24153, CBR_g25873, CBR_g29766, CBR_g30069, CBR_g33990, CBR_g33986, CBR_g33988, CBR_g37475, CBR_g38713, CBR_g38716, CBR_g40473, CBR_g40486, CBR_g40481, CBR_g46840, CBR_g47104, CBR_g49750
Mixed, incl. ABC-2 type transporter, and Permease MlaE: CBR_g24384, CBR_g38412, CBR_g54923, CBR_g18619, CBR_g29336, CBR_g45231, CBR_g50699, CBR_g70719, CBR_g3092, CBR_g4088, CBR_g4089, CBR_g22995, CBR_g23946, CBR_g24153, CBR_g25873, CBR_g29766, CBR_g33990, CBR_g33986, CBR_g33988, CBR_g38716, CBR_g40486, CBR_g40481, CBR_g46840, CBR_g47104, CBR_g49750
Mixed, incl. ABC-2 type transporter, and Permease MlaE: CBR_g24384, CBR_g38412, CBR_g54923, CBR_g18619, CBR_g50699, CBR_g70719, CBR_g3092, CBR_g4088, CBR_g4089, CBR_g22995, CBR_g23946, CBR_g24153, CBR_g25873, CBR_g29766, CBR_g33990, CBR_g33986, CBR_g33988, CBR_g38716, CBR_g40486, CBR_g47104
Permease MlaE, and ABC-2 type transporter: CBR_g24384, CBR_g38412, CBR_g3092, CBR_g4088, CBR_g4089, CBR_g22995, CBR_g23946, CBR_g24153, CBR_g29766, CBR_g33990, CBR_g33988, CBR_g40486, CBR_g47104
Permease MlaE, and Suppression of apoptosis: CBR_g24384, CBR_g4088, CBR_g4089, CBR_g23946, CBR_g24153
Type 1 protein exporter, and Diacylglycerol acyltransferase: CBR_g90975, CBR_g23255, CBR_g39637, CBR_g40861, CBR_g50697, CBR_g866, CBR_g3091, CBR_g8007, CBR_g9052, CBR_g9122, CBR_g17091, CBR_g17099, CBR_g19330, CBR_g23340, CBR_g29624, CBR_g30065, CBR_g30946, CBR_g31918, CBR_g32529, CBR_g34450, CBR_g34454, CBR_g34650, CBR_g38717, CBR_g41357, CBR_g41748, CBR_g48592, CBR_g49221, CBR_g54359, CBR_g54356, CBR_g55235
Diacylglycerol acyltransferase, and ABC transporter type 1, transmembrane domain superfamily: CBR_g90975, CBR_g39637, CBR_g40861, CBR_g50697, CBR_g8007, CBR_g17099, CBR_g19330, CBR_g23340, CBR_g29624, CBR_g30065, CBR_g32529, CBR_g34450, CBR_g34454, CBR_g34650, CBR_g38717, CBR_g41357, CBR_g41748
Diacylglycerol acyltransferase, and Type 1 protein exporter: CBR_g90975, CBR_g39637, CBR_g8007, CBR_g19330, CBR_g23340, CBR_g29624, CBR_g32529, CBR_g34450, CBR_g34454, CBR_g41357, CBR_g41748
Diacylglycerol acyltransferase, and Type 1 protein exporter: CBR_g39637, CBR_g8007, CBR_g19330, CBR_g32529, CBR_g34454, CBR_g41357
Diacylglycerol acyltransferase, and Pseudouridine synthase, RsuA/RluA-like: CBR_g90975, CBR_g23340, CBR_g29624, CBR_g34450, CBR_g41748
ABC-type xenobiotic transporter activity, and ABC transporter C family, six-transmembrane helical domain 2: CBR_g50697, CBR_g17099, CBR_g30065, CBR_g34650, CBR_g38717
Type 1 protein exporter: CBR_g23255, CBR_g866, CBR_g3091, CBR_g9122, CBR_g30946, CBR_g31918, CBR_g48592, CBR_g49221, CBR_g54359, CBR_g54356, CBR_g55235
Type 1 protein exporter: CBR_g23255, CBR_g866, CBR_g31918, CBR_g49221, CBR_g54356, CBR_g55235
ABC transporter, CbiO/EcfA subunit, and AN1-like Zinc finger: CBR_g3688, CBR_g37478, CBR_g48951, CBR_g49225, CBR_g57502
ABC transporter A, and DHHC palmitoyltransferase: CBR_g82059, CBR_g12441, CBR_g12446, CBR_g21826, CBR_g34654, CBR_g8373, CBR_g9135, CBR_g19522, CBR_g19654, CBR_g20339, CBR_g21052, CBR_g24127, CBR_g29620, CBR_g34598, CBR_g38217, CBR_g40784, CBR_g42101, CBR_g44946
ABC transporter A, and DHHC palmitoyltransferase: CBR_g12441, CBR_g12446, CBR_g34654, CBR_g8373, CBR_g19522, CBR_g19654, CBR_g20339, CBR_g21052, CBR_g34598, CBR_g40784, CBR_g44946
ABC transporter A, and Type II CAAX prenyl endopeptidase Rce1-like: CBR_g12446, CBR_g8373, CBR_g19522, CBR_g20339, CBR_g21052, CBR_g40784
Mixed, incl. Energy dependent regulation of mTOR by LKB1-AMPK, and Mo25-like: CBR_g24374, CBR_g32298, CBR_g49890, CBR_g16013, CBR_g18583, CBR_g19224, CBR_g19807, CBR_g22419, CBR_g22369, CBR_g29334, CBR_g38673, CBR_g39955, CBR_g45690, CBR_g2865, CBR_g3898, CBR_g3895, CBR_g4892, CBR_g6653, CBR_g9148, CBR_g10860, CBR_g17887, CBR_g20008, CBR_g22060, CBR_g22934, CBR_g23119, CBR_g23156, CBR_g23347, CBR_g23915, CBR_g29500, CBR_g30118, CBR_g30614, CBR_g39074, CBR_g40427, CBR_g48209, CBR_g50628, CBR_g51928
Mixed, incl. Energy dependent regulation of mTOR by LKB1-AMPK, and Mo25-like: CBR_g24374, CBR_g32298, CBR_g49890, CBR_g19224, CBR_g19807, CBR_g22419, CBR_g22369, CBR_g29334, CBR_g2865, CBR_g3898, CBR_g3895, CBR_g4892, CBR_g6653, CBR_g9148, CBR_g17887, CBR_g20008, CBR_g22060, CBR_g22934, CBR_g23119, CBR_g23347, CBR_g29500, CBR_g30118, CBR_g48209, CBR_g51928
Energy dependent regulation of mTOR by LKB1-AMPK, and KA1 domain/Ssp2, C-terminal: CBR_g24374, CBR_g32298, CBR_g19224, CBR_g22419, CBR_g22369, CBR_g3898, CBR_g3895, CBR_g4892, CBR_g6653, CBR_g9148, CBR_g17887, CBR_g20008, CBR_g22060, CBR_g23347, CBR_g29500, CBR_g48209, CBR_g51928
Energy dependent regulation of mTOR by LKB1-AMPK, and KA1 domain/Ssp2, C-terminal: CBR_g24374, CBR_g19224, CBR_g22419, CBR_g22369, CBR_g3898, CBR_g3895, CBR_g4892, CBR_g17887, CBR_g22060, CBR_g29500, CBR_g51928
Mixed, incl. Nucleotide-activated protein kinase complex, and Nitrate assimilation: CBR_g24374, CBR_g22419, CBR_g3895, CBR_g17887, CBR_g29500
Mixed, incl. Epoxide hydrolase-like, and Haloacid dehalogenase-like hydrolase: CBR_g16013, CBR_g18583, CBR_g38673, CBR_g39955, CBR_g45690, CBR_g10860, CBR_g23156, CBR_g30614, CBR_g39074, CBR_g50628
Mixed, incl. Biosynthesis of maresins, and Haloacid dehalogenase-like hydrolase: CBR_g16013, CBR_g45690, CBR_g30614, CBR_g39074, CBR_g50628
Epoxide hydrolase-like, and Haloacid dehalogenase-like hydrolase: CBR_g18583, CBR_g38673, CBR_g39955, CBR_g10860, CBR_g23156
Iron-sulfur cluster assembly, and Molybdenum cofactor biosynthesis: CBR_g76440, CBR_g86666, CBR_g263, CBR_g38475, CBR_g5690, CBR_g8582, CBR_g29317, CBR_g44341, CBR_g48305, CBR_g51496, CBR_g53773, CBR_g53784, CBR_g54969, CBR_g72677, CBR_g72684, CBR_g3282, CBR_g3856, CBR_g4414, CBR_g4584, CBR_g4764, CBR_g5705, CBR_g5706, CBR_g6363, CBR_g8345, CBR_g8372, CBR_g9022, CBR_g12327, CBR_g12587, CBR_g17075, CBR_g17082, CBR_g18701, CBR_g19927, CBR_g20108, CBR_g22937, CBR_g23014, CBR_g24155, CBR_g26048, CBR_g26190, CBR_g26312, CBR_g26339, CBR_g28759, CBR_g29536, CBR_g30185, CBR_g31284, CBR_g35003, CBR_g36677, CBR_g37549, CBR_g39901, CBR_g41370, CBR_g41800, CBR_g45931, CBR_g46688, CBR_g48472, CBR_g50232, CBR_g50235, CBR_g50234, CBR_g50236, NBP35, CBR_g55862, CBR_g70174
Iron-sulfur cluster assembly, and BolA protein: CBR_g76440, CBR_g86666, CBR_g263, CBR_g38475, CBR_g8582, CBR_g29317, CBR_g48305, CBR_g72684, CBR_g3282, CBR_g3856, CBR_g4414, CBR_g4584, CBR_g4764, CBR_g5705, CBR_g5706, CBR_g6363, CBR_g8345, CBR_g8372, CBR_g9022, CBR_g12587, CBR_g17075, CBR_g17082, CBR_g18701, CBR_g19927, CBR_g20108, CBR_g22937, CBR_g24155, CBR_g26048, CBR_g26190, CBR_g26312, CBR_g26339, CBR_g28759, CBR_g29536, CBR_g30185, CBR_g31284, CBR_g35003, CBR_g37549, CBR_g39901, CBR_g41800, CBR_g45931, CBR_g46688, NBP35, CBR_g70174
Iron-sulfur cluster assembly, and BolA protein: CBR_g76440, CBR_g86666, CBR_g263, CBR_g38475, CBR_g29317, CBR_g48305, CBR_g72684, CBR_g3282, CBR_g3856, CBR_g4414, CBR_g4584, CBR_g4764, CBR_g5705, CBR_g5706, CBR_g6363, CBR_g8345, CBR_g12587, CBR_g17075, CBR_g17082, CBR_g18701, CBR_g19927, CBR_g22937, CBR_g24155, CBR_g26048, CBR_g26312, CBR_g28759, CBR_g31284, CBR_g35003, CBR_g37549, CBR_g39901, CBR_g41800, CBR_g45931, CBR_g70174
Iron-sulfur cluster assembly: CBR_g38475, CBR_g29317, CBR_g48305, CBR_g72684, CBR_g3282, CBR_g3856, CBR_g4414, CBR_g4584, CBR_g4764, CBR_g5706, CBR_g8345, CBR_g12587, CBR_g17075, CBR_g17082, CBR_g24155, CBR_g28759, CBR_g31284, CBR_g39901, CBR_g45931, CBR_g70174
Iron-sulfur cluster assembly: CBR_g72684, CBR_g3282, CBR_g4414, CBR_g4584, CBR_g5706, CBR_g12587, CBR_g17075, CBR_g24155, CBR_g28759, CBR_g31284
Mixed, incl. Response to selenium ion, and SUF system FeS cluster assembly, SufD: CBR_g3282, CBR_g4414, CBR_g5706, CBR_g24155, CBR_g28759
[2Fe-2S] cluster assembly, and FeS cluster insertion, C-terminal, conserved site: CBR_g72684, CBR_g4584, CBR_g12587, CBR_g17075, CBR_g31284
Mixed, incl. Cysteine desulfurase, and Adrenodoxin: CBR_g38475, CBR_g29317, CBR_g3856, CBR_g8345, CBR_g17082, CBR_g39901
BolA protein, and Glutaredoxin, PICOT-like: CBR_g76440, CBR_g263, CBR_g19927, CBR_g22937, CBR_g26312, CBR_g41800
Mixed, incl. MIP18 family-like, and Mrp, conserved site: CBR_g8582, CBR_g9022, CBR_g26190, CBR_g26339, CBR_g30185, NBP35
Molybdenum cofactor biosynthesis, and ThiS family: CBR_g5690, CBR_g44341, CBR_g51496, CBR_g53773, CBR_g53784, CBR_g54969, CBR_g72677, CBR_g12327, CBR_g23014, CBR_g36677, CBR_g41370, CBR_g48472, CBR_g50235, CBR_g50234, CBR_g55862
Molybdenum cofactor biosynthesis: CBR_g5690, CBR_g44341, CBR_g51496, CBR_g53773, CBR_g53784, CBR_g54969, CBR_g72677, CBR_g23014, CBR_g36677, CBR_g41370
